sphingolipid biosynthesis (plants)

Organism: Arabidopsis lyrata
Source: AlyrataCyc enzyme list, placed on PMN pathways by enzyme name (computationally predicted pathway/genome database)

Reactions in order:
1. H+ + L-serine + palmitoyl-CoA => CO2 + 3-dehydrosphinganine + coenzyme A (EC 2.3.1.50; SERINE-C-PALMITOYLTRANSFERASE-RXN)
   enzyme: serine palmitoyltransferase, encoded by AL7G14600, AL6G34940, AL5G28290, AL6G51300, AL5G28300, AL4G25910, AL1G16530
2. 3-dehydrosphinganine + NADPH + H+ => sphinganine + NADP+ (EC 1.1.1.102; 3-DEHYDROSPHINGANINE-REDUCTASE-RXN)
   enzyme: 3-ketodihydrosphingosine reductase, encoded by AL3G16900, AL2G12120
   enzyme: 3-dehydrosphinganine reductase, encoded by AL6G30650
3. sphinganine + an acyl-CoA => a dihydroceramide + coenzyme A + H+ (EC 2.3.1.24; RXN-7792)
   no enzyme is linked to this step in the database
4. a dihydroceramide + a sterol 3-glucoside => a β-D-glucosyl-N-acylsphinganine + a sterol (EC 2.4.1; RXN-7801)
   no enzyme is linked to this step in the database
5. UDP-α-D-glucose + a dihydroceramide => a β-D-glucosyl-N-acylsphinganine + UDP + H+ (EC 2.4.1.80; RXN-7793)
   enzyme: Ceramide glucosyltransferase, encoded by AL3G48340
   follows step 3
6. a β-D-glucosyl-N-acylsphinganine + dioxygen + 2 ferrocytochrome b5 + 2 H+ => a β-D-glucosyl-N-acylsphingosine + 2 ferricytochrome b5 + 2 H2O (EC 1.14.19.17; RXN-11341)
   no enzyme is linked to this step in the database
   follows step 4
7. a dihydroceramide + dioxygen + 2 ferrocytochrome b5 + 2 H+ => a (C18)-phytoceramide + H2O + 2 ferricytochrome b5 (EC 1.14.18.5; RXN-14250)
   enzyme: sphingolipid 4-monooxygenase, encoded by AL1G26170, AL1G38730, AL2G28810
   follows step 3
8. a (C18)-phytoceramide + dioxygen + 2 ferrocytochrome b5 + 2 H+ => an (8E)-4-hydroxysphing-8-enine ceramide + 2 ferricytochrome b5 + 2 H2O (EC 1.14.19.29; RXN-7798)
   enzyme: ceramide II desaturase, encoded by AL5G43960, AL4G45470
9. a dihydroceramide + ATP => a dihydroceramide 1-phosphate + ADP + H+ (EC 2.7.1.138; RXN-7799)
   enzyme: Ceramide kinase, encoded by AL8G25560, AL6G34740
   follows step 3
10. a dihydroceramide + dioxygen + 2 ferrocytochrome b5 + 2 H+ => a (2'R)-2'-hydroxydihydroceramide + 2 ferricytochrome b5 + H2O (EC 1.14.18.7; RXN-7796)
   no enzyme is linked to this step in the database
   follows step 3
11. a 1-phosphatidyl-1D-myo-inositol + a dihydroceramide => an inositol phosphodihydroceramide + a 1,2-diacyl-sn-glycerol (EC 2.7.1; RXN-7795)
   enzyme: inositolphosphorylceramide synthase, encoded by AL4G34890, AL5G35020, AL4G24230
   follows step 3
12. sphinganine + ATP => H+ + sphinganine 1-phosphate + ADP (EC 2.7.1.91; SPHINGANINE-KINASE-RXN)
   enzyme: sphinganine kinase, encoded by AL7G32480, AL7G32490
   follows step 2
13. sphinganine + dioxygen + 2 ferrocytochrome b5 + 2 H+ => phytosphingosine + H2O + 2 ferricytochrome b5 (EC 1.14.18.5; RXN3O-1380)
   no enzyme is linked to this step in the database
   follows step 2

Genes (23): AL7G14600, AL6G34940, AL5G28290, AL6G51300, AL5G28300, AL4G25910, AL1G16530, AL3G16900, AL2G12120, AL6G30650, AL3G48340, AL1G26170, AL1G38730, AL2G28810, AL5G43960, AL4G45470, AL8G25560, AL6G34740, AL4G34890, AL5G35020, AL4G24230, AL7G32480, AL7G32490

Identifier: PWY-5129
Synonyms: ceramide biosynthesis (plants)
Pathway class: Sphingolipid Biosynthesis
Evidence in the reference record: computational

Summary (from the reference record of this pathway):
General Background Sphingolipids are ubiquitous components of eukaryotic cells. They are composed of a long-chain base (amino alcohol), an amide linked fatty acyl chain, and a polar head. The predominant long-chain bases in plants are C18 amino alcohols, with sphinganine, 4-hydroxysphinganine, and 4-hydroxy-8-sphingenine being the prevalent long-chain bases. Whilst, the prevalent long-chain bases of many mammalian sphingolipids, sphingosine (4-sphingenine), is found only in trace amounts in plants. The predominant fatty acyl chains in plants are alpha-hydroxy fatty acids, with saturated C22 to C26 hydroxy fatty acyl chains, especially 2-hydroxylignoceric acid, are the most common ones. Ceramide (without a polar head group), glucosylceramide, and derivatives of inositolphosphorylceramide are the predominant plant sphingolipids. Sphingomyelin, which has phosphocholine as the polar head group and is the major phosphosphingolipid in animals, has not been detected in plants. On the other hand, yeast contains exclusively inositolphosphorylceramides. Species- and tissue-specific diversity of the long-chain base and fatty acyl chain exists in plant glucosylceramides. In general, seed glucosylceramides are enriched with dihydroxy long-chain bases and C16 to C20 saturated hydroxy fatty acids. In contrast, leaves are enriched with trihydroxy long-chain bases and very long-chain (C20 to C26) saturated and monoenoic hydroxy fatty acids. Monoenoic hydroxyl fatty acids are predominantly found in glucosylceramides from cold hardy crops and Arabidopsis. It is estimated that sphingolipids account for up to 10% of total lipids in plants. Glucosylceramide is the major sphingolipid. It is a significant lipid component of the plant cell plasma and tonoplast. While our knowledge of sphingolipid functions are mainly learned from studies in mammals and yeast, plant sphingolipids are thought to serve as membrane structural components and signal molecules. About This Pathway Two mechanisms were shown for ceramide formation via condensation of a fatty acyl group with the amino group of a long chain base. One utilizes acyl-CoAs and is catalyzed by sphinganine N-acyltransferase, the other uses free fatty acids by ceramide synthase. The sphinganine N-acyltransferase route is most likely the major route in plants. The relative activity of sphinganine N-acyltransferase using acyl-CoA of varying chain length from 16 to 24 carbons parallel the distribution of fatty acyl chains in glucosylceramides from different plant sources. It suggests that sphinganine N-acyltransferase plays a key role in determining the respective acyl chain composition of naturally occurring plant glucosylceramides. Although hydroxylation of the long chain base can occur with free sphinganine, hydroxylation and desaturation of long chain bases, as well as alpha-hydroxylation of fatty acyl chains, occur primarily after the formation of ceramides.
